# Carotenoid biosynthesis - Salipiger abyssi
KEGG pathway paby00906
Organism: Salipiger abyssi (Prokaryotes > Bacteria > Alphaproteobacteria > Salipiger)
Genes are placed on KEGG's reference pathway by orthology. The organism may not use every step.
Class: Metabolism > Metabolism of terpenoids and polyketides

Reactions
  Geranylgeranyl diphosphate => Prephytoene diphosphate. 2 Geranylgeranyl diphosphate <=> Diphosphate + Prephytoene diphosphate (R02065, EC 2.5.1.32). Catalysed by 15-cis-phytoene synthase: Ga0080574_TMP4273.
  Prephytoene diphosphate => 15-cis-Phytoene. Prephytoene diphosphate <=> Diphosphate + 15-cis-Phytoene (R04218, EC 2.5.1.32). Catalysed by 15-cis-phytoene synthase: Ga0080574_TMP4273.
  Prephytoene diphosphate => 15-cis-Phytoene. Prephytoene diphosphate <=> all-trans-Phytoene + Diphosphate (R07270, EC 2.5.1.32). Catalysed by 15-cis-phytoene synthase: Ga0080574_TMP4273.
